Organism: Salarias fasciatus. Proteins placed by automatic annotation (unreviewed entries).

Member: 4-hydroxybenzoate polyprenyltransferase (EC 2.5.1.39). Genes: ubiad1 (A0A672HWM4)
  menadiol + (2E,6E,10E)-geranylgeranyl diphosphate = menaquinol-4 + diphosphate [RHEA:74083]
  all-trans-decaprenyl diphosphate + 4-hydroxybenzoate = 4-hydroxy-3-(all-trans-decaprenyl)benzoate + diphosphate [RHEA:44564]

Pathway: menaquinone biosynthesis (quinol/quinone metabolism) in Salarias fasciatus.
